D-ribose degradation in Leptobrachium leishanense

Class: Carbohydrate metabolism. Proteins placed by automatic annotation (unreviewed entries).

Sub-pathway: D-ribose 5-phosphate from beta-D-ribopyranose
Step 2 of 2: ribokinase (EC 2.7.1.15). Genes: RBKS (A0A8C5PED4)
  D-ribose + ATP = D-ribose 5-phosphate + ADP + H(+) [RHEA:13697]
